Organism: Pyruvatibacter mobilis. Proteins placed by automatic annotation (unreviewed entries).

Sub-pathway: L-seryl-tRNA(Sec) from L-serine and tRNA(Sec)
Step 1 of 1: serine--tRNA ligase (EC 6.1.1.11). Genes: serS (GTQ45_09470, A0A845QC33)
  tRNA(Ser) + L-serine + ATP = L-seryl-tRNA(Ser) + AMP + diphosphate + H(+) [RHEA:12292]
  tRNA(Sec) + L-serine + ATP = L-seryl-tRNA(Sec) + AMP + diphosphate + H(+) [RHEA:42580]

Pathway: selenocysteinyl-tRNA(Sec) biosynthesis (aminoacyl-trna biosynthesis) in Pyruvatibacter mobilis.
